Organism: Mucilaginibacter terrenus. Proteins placed by automatic annotation (unreviewed entries).

Sub-pathway: glycine from L-serine
Step 1 of 1: glycine hydroxymethyltransferase (EC 2.1.2.1). Genes: glyA (DYU05_19845, A0A3E2NJS1)
  (6R)-5,10-methylene-5,6,7,8-tetrahydrofolate + glycine + H2O = (6S)-5,6,7,8-tetrahydrofolate + L-serine [RHEA:15481]

Pathway: glycine biosynthesis (amino-acid biosynthesis) in Mucilaginibacter terrenus.
